Organism: Sequoiadendron giganteum
Source: MapMan bin assignment (PLAZA 5.0)

U11 small nuclear ribonucleoprotein particle (2):
SEGI_04703, SEGI_40887

Small nuclear ribonucleoprotein particle (4):
SEGI_17961, SEGI_23053, SEGI_41626, SEGI_01810

Factor (1):
SEGI_24248

MapMan bin: RNA processing > pre-mRNA splicing > U12-type-intron-specific minor spliceosome
Identifier: 16.2.4
Parent bin: RNA processing > pre-mRNA splicing
Child terms with annotated genes: RNA processing > pre-mRNA splicing > U12-type-intron-specific minor spliceosome > U11 small nuclear ribonucleoprotein particle (snRNP) (2); RNA processing > pre-mRNA splicing > U12-type-intron-specific minor spliceosome > U11/U12 small nuclear ribonucleoprotein particle (snRNP) (4); RNA processing > pre-mRNA splicing > U12-type-intron-specific minor spliceosome > splicing factor (RBM48) (1)
